Protein modification > glycosylation > N-linked glycosylation > dolichol-phosphate-linked oligosaccharide precursor assembly > ALG13-ALG14 UDP-N-acetylglucosamine transferase heterodimer > catalytic component ALG13
Vaccinium macrocarpon, MapMan bin assignment (PLAZA 5.0)

Identifier: 18.1.1.4.2.1
Parent bin: Protein modification > glycosylation > N-linked glycosylation > dolichol-phosphate-linked oligosaccharide precursor assembly > ALG13-ALG14 UDP-N-acetylglucosamine transferase heterodimer

Genes assigned to this bin (6):
- vmacro15018
- vmacro08924
- vmacro19638
- vmacro22211
- vmacro22564
- vmacro15154
